Propanoate degradation in Verrucosispora sioxanthis

Class: Organic acid metabolism. Proteins placed by automatic annotation (unreviewed entries).

Member: aconitate hydratase (EC 4.2.1.3). Genes: ENC19_17830 (A0A6M1L838)
  citrate = D-threo-isocitrate [RHEA:10336]
Member: 3-isopropylmalate dehydratase (EC 4.2.1.33). Genes: leuC (ENC19_04095, A0A6M1L6Y5)
  (2R,3S)-3-isopropylmalate = (2S)-2-isopropylmalate [RHEA:32287]
